Phosphatidylethanolamine biosynthesis in Hyunsoonleella flava

Class: Phospholipid metabolism. Proteins placed by automatic annotation (unreviewed entries).

Sub-pathway: phosphatidylethanolamine from CDP-diacylglycerol
Step 2 of 2: phosphatidylserine decarboxylase (EC 4.1.1.65). Genes: psd (EYD45_04585, A0A4Q9FL26)
  a 1,2-diacyl-sn-glycero-3-phospho-L-serine + H(+) = a 1,2-diacyl-sn-glycero-3-phosphoethanolamine + CO2 [RHEA:20828]
